Organism: Stigmatella aurantiaca DW43-1, genome GCF_000165485.1 (Myxococcota); 23 of 26 orthologous groups of one pathway present.

- AlaS, Alanyl-tRNA synthetase (COG0013; EC 6.1.1.7): STAUR_RS19135 (WP_013375947.1, 400 aa), STAUR_RS31825 (WP_013377326.1, 897 aa)
  tRNA(Ala) + L-alanine + ATP = L-alanyl-tRNA(Ala) + AMP + diphosphate
- AsnS, Aspartyl/asparaginyl-tRNA synthetase (COG0017; EC 6.1.1.22): STAUR_RS35070 (WP_013377670.1, 466 aa)
  tRNA(Asn) + L-asparagine + ATP = L-asparaginyl-tRNA(Asn) + AMP + diphosphate + H(+)
- ArgS, Arginyl-tRNA synthetase (COG0018; EC 6.1.1.19): STAUR_RS35885 (WP_002611710.1, 592 aa)
  tRNA(Arg) + L-arginine + ATP = L-arginyl-tRNA(Arg) + AMP + diphosphate
- AspS, Aspartyl-tRNA synthetase (COG0173; EC 6.1.1.12): STAUR_RS27000 (WP_002613230.1, 607 aa)
  tRNA(Asp) + L-aspartate + ATP = L-aspartyl-tRNA(Asp) + AMP + diphosphate
- CysS, Cysteinyl-tRNA synthetase (COG0215; EC 6.1.1.16): STAUR_RS16545 (WP_013375701.1, 488 aa)
  tRNA(Cys) + L-cysteine + ATP = L-cysteinyl-tRNA(Cys) + AMP + diphosphate
- GatA, Asp-tRNAAsn/Glu-tRNAGln amidotransferase A subunit or related amidase (COG0154; EC 6.3.5.7): STAUR_RS06985 (WP_013374663.1, 80 aa), STAUR_RS08165 (WP_002613727.1, 482 aa), STAUR_RS11130 (WP_002610446.1, 486 aa), STAUR_RS14530 (WP_013375516.1, 604 aa), STAUR_RS15235 (WP_238536552.1, 546 aa), STAUR_RS20475 (WP_013376089.1, 521 aa), STAUR_RS46190 (WP_232293288.1, 138 aa)
  L-glutamyl-tRNA(Gln) + L-glutamine + ATP + H2O = L-glutaminyl-tRNA(Gln) + L-glutamate + ADP + phosphate + H(+)
- GatB, Asp-tRNAAsn/Glu-tRNAGln amidotransferase B subunit (COG0064): STAUR_RS11135 (WP_013375128.1, 481 aa)
- GatC, Asp-tRNAAsn/Glu-tRNAGln amidotransferase C subunit (COG0721): STAUR_RS11125 (WP_002610314.1, 95 aa)
- GlyS, Glycyl-tRNA synthetase beta subunit (COG0751; EC 6.1.1.14): STAUR_RS24550 (WP_002618448.1, 703 aa)
  tRNA(Gly) + glycine + ATP = glycyl-tRNA(Gly) + AMP + diphosphate
- GlyQ, Glycyl-tRNA synthetase alpha subunit (COG0752; EC 6.1.1.14): STAUR_RS24555 (WP_013376557.1, 327 aa)
  tRNA(Gly) + glycine + ATP = glycyl-tRNA(Gly) + AMP + diphosphate
- HisS, Histidyl-tRNA synthetase (COG0124; EC 6.1.1.21): STAUR_RS20790 (WP_002619225.1, 425 aa)
  tRNA(His) + L-histidine + ATP = L-histidyl-tRNA(His) + AMP + diphosphate + H(+)
- IleS, Isoleucyl-tRNA synthetase (COG0060; EC 6.1.1.5): STAUR_RS28420 (WP_013376961.1, 1246 aa), STAUR_RS39870 (WP_187323562.1, 656 aa), STAUR_RS45500 (WP_187323561.1, 139 aa)
  tRNA(Ile) + L-isoleucine + ATP = L-isoleucyl-tRNA(Ile) + AMP + diphosphate
- LeuS, Leucyl-tRNA synthetase (COG0495; EC 6.1.1.4): STAUR_RS27540 (WP_013376876.1, 832 aa)
  tRNA(Leu) + L-leucine + ATP = L-leucyl-tRNA(Leu) + AMP + diphosphate
- LysU, Lysyl-tRNA synthetase (class II) (COG1190; EC 6.1.1.6): STAUR_RS27465 (WP_013376866.1, 516 aa)
  tRNA(Lys) + L-lysine + ATP = L-lysyl-tRNA(Lys) + AMP + diphosphate
- MetG, Methionyl-tRNA synthetase (COG0143; EC 6.1.1.10): STAUR_RS25840 (WP_013376699.1, 708 aa)
  tRNA(Met) + L-methionine + ATP = L-methionyl-tRNA(Met) + AMP + diphosphate
- PheS, Phenylalanyl-tRNA synthetase alpha subunit (COG0016; EC 6.1.1.20): STAUR_RS20330 (WP_002613975.1, 349 aa)
  tRNA(Phe) + L-phenylalanine + ATP = L-phenylalanyl-tRNA(Phe) + AMP + diphosphate + H(+)
- PheT, Phenylalanyl-tRNA synthetase beta subunit (COG0072; EC 6.1.1.20): STAUR_RS20335 (WP_013376072.1, 802 aa)
  tRNA(Phe) + L-phenylalanine + ATP = L-phenylalanyl-tRNA(Phe) + AMP + diphosphate + H(+)
- ProS, Prolyl-tRNA synthetase (COG0442; EC 6.1.1.15): STAUR_RS06150 (WP_013374577.1, 477 aa)
  tRNA(Pro) + L-proline + ATP = L-prolyl-tRNA(Pro) + AMP + diphosphate
- SerS, Seryl-tRNA synthetase (COG0172; EC 6.1.1.11): STAUR_RS13345 (WP_013375390.1, 426 aa)
  (1) tRNA(Ser) + L-serine + ATP = L-seryl-tRNA(Ser) + AMP + diphosphate + H(+). (2) tRNA(Sec) + L-serine + ATP = L-seryl-tRNA(Sec) + AMP + diphosphate + H(+)
- TrpS, Tryptophanyl-tRNA synthetase (COG0180; EC 6.1.1.2): STAUR_RS21505 (WP_013376207.1, 337 aa)
  tRNA(Trp) + L-tryptophan + ATP = L-tryptophyl-tRNA(Trp) + AMP + diphosphate + H(+)
- TyrS, Tyrosyl-tRNA synthetase (COG0162; EC 6.1.1.1): STAUR_RS25270 (WP_002643278.1, 420 aa)
  tRNA(Tyr) + L-tyrosine + ATP = L-tyrosyl-tRNA(Tyr) + AMP + diphosphate + H(+)
- ThrS, Threonyl-tRNA synthetase (COG0441; EC 6.1.1.3): STAUR_RS20310 (WP_013376070.1, 642 aa), STAUR_RS32895 (WP_013377436.1, 397 aa)
  tRNA(Thr) + L-threonine + ATP = L-threonyl-tRNA(Thr) + AMP + diphosphate + H(+)
- ValS, Valyl-tRNA synthetase (COG0525; EC 6.1.1.9): STAUR_RS02625 (WP_148273230.1, 894 aa), STAUR_RS23715 (WP_002615250.1, 1176 aa)
  tRNA(Val) + L-valine + ATP = L-valyl-tRNA(Val) + AMP + diphosphate
Not found in this genome: GRS1 (COG0423), LysS (COG1384), SepRS (COG2024)

Pathway or system: Aminoacyl-tRNA synthetases.
